Glycolysis in Actinoplanes campanulatus

Class: Carbohydrate degradation. Proteins placed by automatic annotation (unreviewed entries).

Sub-pathway: D-glyceraldehyde 3-phosphate and glycerone phosphate from D-glucose
Step 2 of 4: glucose-6-phosphate isomerase (EC 5.3.1.9). Genes: pgi (FHR83_002385, A0A7W5FDX0)
  alpha-D-glucose 6-phosphate = beta-D-fructose 6-phosphate [RHEA:11816]
Step 3 of 4: diphosphate--fructose-6-phosphate 1-phosphotransferase (EC 2.7.1.90). Genes: pfp (FHR83_001135, A0A7W5AC61)
  beta-D-fructose 6-phosphate + diphosphate = beta-D-fructose 1,6-bisphosphate + phosphate + H(+) [RHEA:13613]
Step 4 of 4: fructose-bisphosphate aldolase (EC 4.1.2.13). Genes: FHR83_007365 (A0A7W5FIG2)
  beta-D-fructose 1,6-bisphosphate = D-glyceraldehyde 3-phosphate + dihydroxyacetone phosphate [RHEA:14729]

Sub-pathway: D-glyceraldehyde 3-phosphate from glycerone phosphate
Step 1 of 1: triose-phosphate isomerase (EC 5.3.1.1). Genes: tpiA (FHR83_001296, A0A7W5ACA1)
  D-glyceraldehyde 3-phosphate = dihydroxyacetone phosphate [RHEA:18585]

Sub-pathway: pyruvate from D-glyceraldehyde 3-phosphate
Step 2 of 5: phosphoglycerate kinase (EC 2.7.2.3). Genes: pgk (FHR83_001295, A0A7W5ACA4)
  (2R)-3-phosphoglycerate + ATP = (2R)-3-phospho-glyceroyl phosphate + ADP [RHEA:14801]
Step 3 of 5: phosphoglycerate mutase (2,3-diphosphoglycerate-dependent) (EC 5.4.2.11); phosphoglycerate mutase (2,3-diphosphoglycerate-independent) (EC 5.4.2.12). Genes: gpmA (FHR83_004765, A0A7W5FG61)
  (2R)-2-phosphoglycerate = (2R)-3-phosphoglycerate [RHEA:15901]
Step 4 of 5: phosphopyruvate hydratase (EC 4.2.1.11). Genes: eno (FHR83_005235, A0A7W5FGK0)
  (2R)-2-phosphoglycerate = phosphoenolpyruvate + H2O [RHEA:10164]
Step 5 of 5: pyruvate kinase (EC 2.7.1.40). Genes: FHR83_001253 (A0A7W5ACT1)
  pyruvate + ATP = phosphoenolpyruvate + ADP + H(+) [RHEA:18157]
